Organism: Brassica oleracea
Source: MapMan bin assignment (PLAZA 5.0)

Genes assigned to this bin (5):
BolC1t02953H, BolC7t42964H, BolC1t02949H, BolC7t46612H, BolC8t50143H

MapMan bin: RNA processing > mRNA silencing > miRNA pathway > miRNA nuclease (SDN1)
Identifier: 16.9.2.6
Parent bin: RNA processing > mRNA silencing > miRNA pathway
